L-proline biosynthesis in Danaus chrysippus

Class: Amino-acid biosynthesis. Proteins placed by automatic annotation (unreviewed entries).

Sub-pathway: L-glutamate 5-semialdehyde from L-glutamate
Step 2 of 2: glutamate-5-semialdehyde dehydrogenase (EC 1.2.1.41); glutamate 5-kinase (EC 2.7.2.11). Genes: DCHRY22_LOCUS3938 (A0A8J2QMM2)
  L-glutamate 5-semialdehyde + phosphate + NADP(+) = L-glutamyl 5-phosphate + NADPH + H(+) [RHEA:19541]
  L-glutamate + ATP = L-glutamyl 5-phosphate + ADP [RHEA:14877]

Sub-pathway: L-glutamate 5-semialdehyde from L-ornithine
Step 1 of 1: ornithine aminotransferase (EC 2.6.1.13). Genes: DCHRY22_LOCUS14236 (A0A8J2R9X4)
  a 2-oxocarboxylate + L-ornithine = L-glutamate 5-semialdehyde + an L-alpha-amino acid [RHEA:13877]

Sub-pathway: L-proline from L-glutamate 5-semialdehyde
Step 1 of 1: pyrroline-5-carboxylate reductase (EC 1.5.1.2). Genes: DCHRY22_LOCUS9116 (A0A8J2W5P5)
  L-proline + NAD(+) = (S)-1-pyrroline-5-carboxylate + NADH + 2 H(+) [RHEA:14105]
  L-proline + NADP(+) = (S)-1-pyrroline-5-carboxylate + NADPH + 2 H(+) [RHEA:14109]
Step 1 of 1: pyrroline-5-carboxylate reductase (EC 1.5.1.2). Genes: DCHRY22_LOCUS13282 (A0A8J2R2W9)
  L-proline + NADP(+) = (S)-1-pyrroline-5-carboxylate + NADPH + 2 H(+) [RHEA:14109]
